EMBL GEMs Altererythrobacter troitsensis JCM 17037: Lysine biosynthesis
Organism: Altererythrobacter troitsensis JCM 17037
3 reactions and 2 genes.
The model file names no subsystems; reactions are grouped by the subsystem or pathway that their identifiers have in BiGG, VMH, KEGG or MetaCyc, so a group may be only a fragment of its pathway.

- Acetyl-CoA + H2O + 2,3,4,5-Tetrahydrodipicolinate → CoA + N-Acetyl-L-2-amino-6-oxopimelate in the cytosol. L-2,3,4,5-tetrahydrodipicolinate N2-acetyltransferase (EC 2.3.1.89), encoded by WP_057882124.1.
- L-Glutamate + N-Acetyl-L-2-amino-6-oxopimelate ⇌ 2-Oxoglutarate + N6-Acetyl-LL-2,6-diaminoheptanedioate in the cytosol. E N-acetyl-L,L-diaminopimelate aminotransferase (EC 2.6.1.-), encoded by WP_057882016.1.
- H2O + N6-Acetyl-LL-2,6-diaminoheptanedioate ⇌ LL-2,6-Diaminoheptanedioate + Acetate in the cytosol. N-acetyl-L,L-diaminopimelate deacetylase (EC 3.5.1.47), no gene assigned.